DTTP biosynthesis in Diaphorina citri

Class: Pyrimidine metabolism. Proteins placed by automatic annotation (unreviewed entries).

Member: thymidylate synthase (EC 2.1.1.45). Genes: LOC103523537 (A0A1S4ERE8), LOC113469535 (A0A3Q0J3R6)
  dUMP + (6R)-5,10-methylene-5,6,7,8-tetrahydrofolate = 7,8-dihydrofolate + dTMP [RHEA:12104]
Other members. Genes: LOC103505983 (A0A1S3CVF0)
